Organism: Oryza brachyantha
Source: MapMan bin assignment (PLAZA 5.0)

Genes assigned to this bin (1):
- LOC102723043 (tRNA (adenine(58)-N(1))-methyltransferase catalytic subunit TRMT61A)

MapMan bin: RNA processing > RNA modification > tRNA methylation > TRM6-TRM61 tRNA adenosine-methyltransferase complex > component TRM61
Identifier: 16.5.7.1.1
Parent bin: RNA processing > RNA modification > tRNA methylation > TRM6-TRM61 tRNA adenosine-methyltransferase complex
